MapMan bin: Secondary metabolism > terpenoids > terpene biosynthesis > triterpenoid synthase
Species: Vanilla planifolia
Database: MapMan bin assignment (PLAZA 5.0)
Identifier: 9.1.4.3
Parent bin: Secondary metabolism > terpenoids > terpene biosynthesis

Genes assigned to this bin (1):
- HPP92_015818
